Organism: Brassica napus
Source: MapMan bin assignment (PLAZA 5.0)

Genes assigned to this bin (6):
A06p47960, C08p50230, A06p05070, C05p06030, C07p25790, A09p66080

MapMan bin: RNA biosynthesis > transcriptional regulation > transcription factor (DPB3)
Identifier: 15.5.48
Parent bin: RNA biosynthesis > transcriptional regulation
